Organism: Oryza sativa Japonica Group
Source: PlantRegMap (part 2 of 2)

Genes with the motif in their promoter, continued:
LOC_Os06g15850, LOC_Os06g16130, LOC_Os06g16280, LOC_Os06g16290, LOC_Os06g16540, LOC_Os06g16580, LOC_Os06g16840, LOC_Os06g16980, LOC_Os06g17330, LOC_Os06g17510, LOC_Os06g19420, LOC_Os06g19910, LOC_Os06g19940, LOC_Os06g19970, LOC_Os06g20090, LOC_Os06g20800, LOC_Os06g20900, LOC_Os06g21080, LOC_Os06g21320, LOC_Os06g21460, LOC_Os06g21480, LOC_Os06g22650, LOC_Os06g22654, LOC_Os06g23440, LOC_Os06g24050,
LOC_Os06g24360, LOC_Os06g24370, LOC_Os06g24660, LOC_Os06g24910, LOC_Os06g25530, LOC_Os06g25690, LOC_Os06g26260, LOC_Os06g27610, LOC_Os06g27740, LOC_Os06g27950, LOC_Os06g28060, LOC_Os06g28340, LOC_Os06g28660, LOC_Os06g28760, LOC_Os06g29440, LOC_Os06g29930, LOC_Os06g30270, LOC_Os06g30320, LOC_Os06g30390, LOC_Os06g30840, LOC_Os06g31150, LOC_Os06g31240, LOC_Os06g31340, LOC_Os06g31880, LOC_Os06g32280,
LOC_Os06g32430, LOC_Os06g33250, LOC_Os06g33360, LOC_Os06g33830, LOC_Os06g34220, LOC_Os06g34490, LOC_Os06g34750, LOC_Os06g35130, LOC_Os06g35190, LOC_Os06g35380, LOC_Os06g36160, LOC_Os06g36580, LOC_Os06g36720, LOC_Os06g36760, LOC_Os06g36770, LOC_Os06g37000, LOC_Os06g37070, LOC_Os06g37240, LOC_Os06g37440, LOC_Os06g38140, LOC_Os06g38500, LOC_Os06g38820, LOC_Os06g39200, LOC_Os06g39220, LOC_Os06g39450,
LOC_Os06g39460, LOC_Os06g40280, LOC_Os06g40300, LOC_Os06g40600, LOC_Os06g40740, LOC_Os06g41050, LOC_Os06g41384, LOC_Os06g41730, LOC_Os06g42500, LOC_Os06g42640, LOC_Os06g42650, LOC_Os06g43240, LOC_Os06g43600, LOC_Os06g43790, LOC_Os06g43980, LOC_Os06g45060, LOC_Os06g45070, LOC_Os06g45660, LOC_Os06g45760, LOC_Os06g45840, LOC_Os06g46510, LOC_Os06g47230, LOC_Os06g47350, LOC_Os06g47590, LOC_Os06g48370,
LOC_Os06g48380, LOC_Os06g48400, LOC_Os06g48650, LOC_Os06g48780, LOC_Os06g49050, LOC_Os06g49350, LOC_Os06g49870, LOC_Os06g50210, LOC_Os06g50880, LOC_Os06g50890, LOC_Os06g51270, LOC_Os06g51530, LOC_Os07g01114, LOC_Os07g01270, LOC_Os07g01590, LOC_Os07g01800, LOC_Os07g01900, LOC_Os07g01990, LOC_Os07g02000, LOC_Os07g02050, LOC_Os07g02210, LOC_Os07g02250, LOC_Os07g02260, LOC_Os07g02350, LOC_Os07g02390,
LOC_Os07g02400, LOC_Os07g02420, LOC_Os07g02510, LOC_Os07g02624, LOC_Os07g03130, LOC_Os07g03670, LOC_Os07g03720, LOC_Os07g03940, LOC_Os07g04000, LOC_Os07g04100, LOC_Os07g04310, LOC_Os07g04330, LOC_Os07g04340, LOC_Os07g04350, LOC_Os07g04370, LOC_Os07g04470, LOC_Os07g04500, LOC_Os07g04860, LOC_Os07g05024, LOC_Os07g05060, LOC_Os07g05084, LOC_Os07g05120, LOC_Os07g05260, LOC_Os07g05290, LOC_Os07g05510,
LOC_Os07g05670, LOC_Os07g05680, LOC_Os07g05690, LOC_Os07g05700, LOC_Os07g05710, LOC_Os07g06920, LOC_Os07g07220, LOC_Os07g07270, LOC_Os07g07490, LOC_Os07g07680, LOC_Os07g08170, LOC_Os07g08180, LOC_Os07g08330, LOC_Os07g08880, LOC_Os07g09170, LOC_Os07g09250, LOC_Os07g09580, LOC_Os07g09590, LOC_Os07g09750, LOC_Os07g09850, LOC_Os07g09914, LOC_Os07g10200, LOC_Os07g10340, LOC_Os07g10510, LOC_Os07g10520,
LOC_Os07g11230, LOC_Os07g11490, LOC_Os07g13010, LOC_Os07g13260, LOC_Os07g13350, LOC_Os07g13460, LOC_Os07g13900, LOC_Os07g13950, LOC_Os07g14090, LOC_Os07g14240, LOC_Os07g14330, LOC_Os07g14530, LOC_Os07g14570, LOC_Os07g14780, LOC_Os07g14950, LOC_Os07g15260, LOC_Os07g15600, LOC_Os07g15860, LOC_Os07g15880, LOC_Os07g16070, LOC_Os07g16240, LOC_Os07g16750, LOC_Os07g16950, LOC_Os07g17030, LOC_Os07g17770,
LOC_Os07g17930, LOC_Os07g18320, LOC_Os07g18390, LOC_Os07g18430, LOC_Os07g18620, LOC_Os07g18800, LOC_Os07g18944, LOC_Os07g19360, LOC_Os07g20120, LOC_Os07g20710, LOC_Os07g20830, LOC_Os07g20860, LOC_Os07g22080, LOC_Os07g22330, LOC_Os07g22390, LOC_Os07g22410, LOC_Os07g22700, LOC_Os07g23060, LOC_Os07g23080, LOC_Os07g23090, LOC_Os07g23680, LOC_Os07g24300, LOC_Os07g24340, LOC_Os07g24800, LOC_Os07g24980,
LOC_Os07g25070, LOC_Os07g25140, LOC_Os07g25220, LOC_Os07g25410, LOC_Os07g25560, LOC_Os07g25730, LOC_Os07g26030, LOC_Os07g26570, LOC_Os07g27090, LOC_Os07g27110, LOC_Os07g27140, LOC_Os07g27950, LOC_Os07g28190, LOC_Os07g28510, LOC_Os07g28620, LOC_Os07g28910, LOC_Os07g29030, LOC_Os07g29560, LOC_Os07g29990, LOC_Os07g30380, LOC_Os07g30480, LOC_Os07g30494, LOC_Os07g30640, LOC_Os07g30910, LOC_Os07g31160,
LOC_Os07g31360, LOC_Os07g31400, LOC_Os07g31599, LOC_Os07g31680, LOC_Os07g32000, LOC_Os07g32180, LOC_Os07g32370, LOC_Os07g32412, LOC_Os07g32420, LOC_Os07g33330, LOC_Os07g33898, LOC_Os07g33997, LOC_Os07g34200, LOC_Os07g34230, LOC_Os07g34680, LOC_Os07g34860, LOC_Os07g35400, LOC_Os07g35700, LOC_Os07g35710, LOC_Os07g35870, LOC_Os07g36000, LOC_Os07g36280, LOC_Os07g36290, LOC_Os07g36300, LOC_Os07g36990,
LOC_Os07g37640, LOC_Os07g37870, LOC_Os07g38100, LOC_Os07g38190, LOC_Os07g38200, LOC_Os07g38760, LOC_Os07g39130, LOC_Os07g39480, LOC_Os07g39820, LOC_Os07g39950, LOC_Os07g40060, LOC_Os07g40180, LOC_Os07g40520, LOC_Os07g40800, LOC_Os07g41170, LOC_Os07g41180, LOC_Os07g41190, LOC_Os07g41250, LOC_Os07g41330, LOC_Os07g41490, LOC_Os07g41610, LOC_Os07g41750, LOC_Os07g42030, LOC_Os07g42234, LOC_Os07g42395,
LOC_Os07g42450, LOC_Os07g42950, LOC_Os07g43110, LOC_Os07g43330, LOC_Os07g44390, LOC_Os07g44550, LOC_Os07g44630, LOC_Os07g44640, LOC_Os07g45160, LOC_Os07g45170, LOC_Os07g45300, LOC_Os07g45470, LOC_Os07g45840, LOC_Os07g45860, LOC_Os07g46120, LOC_Os07g47500, LOC_Os07g47710, LOC_Os07g48400, LOC_Os07g49190, LOC_Os07g49320, LOC_Os07g49490, LOC_Os08g01570, LOC_Os08g01620, LOC_Os08g01680, LOC_Os08g01859,
LOC_Os08g02160, LOC_Os08g02400, LOC_Os08g02410, LOC_Os08g02540, LOC_Os08g02560, LOC_Os08g02930, LOC_Os08g02950, LOC_Os08g03210, LOC_Os08g03380, LOC_Os08g03450, LOC_Os08g03500, LOC_Os08g03520, LOC_Os08g03530, LOC_Os08g03550, LOC_Os08g03720, LOC_Os08g03730, LOC_Os08g03780, LOC_Os08g03840, LOC_Os08g03900, LOC_Os08g04540, LOC_Os08g04570, LOC_Os08g04590, LOC_Os08g04990, LOC_Os08g05530, LOC_Os08g06040,
LOC_Os08g06140, LOC_Os08g06344, LOC_Os08g06590, LOC_Os08g06730, LOC_Os08g07170, LOC_Os08g07440, LOC_Os08g07610, LOC_Os08g07820, LOC_Os08g07860, LOC_Os08g08400, LOC_Os08g08530, LOC_Os08g08600, LOC_Os08g08655, LOC_Os08g08670, LOC_Os08g08830, LOC_Os08g08870, LOC_Os08g08900, LOC_Os08g09100, LOC_Os08g09260, LOC_Os08g09270, LOC_Os08g09300, LOC_Os08g09940, LOC_Os08g09990, LOC_Os08g10400, LOC_Os08g10700,
LOC_Os08g10890, LOC_Os08g11350, LOC_Os08g11390, LOC_Os08g11630, LOC_Os08g11730, LOC_Os08g11810, LOC_Os08g12260, LOC_Os08g12700, LOC_Os08g12870, LOC_Os08g12960, LOC_Os08g13030, LOC_Os08g13469, LOC_Os08g13480, LOC_Os08g13500, LOC_Os08g13690, LOC_Os08g13960, LOC_Os08g15030, LOC_Os08g15322, LOC_Os08g15400, LOC_Os08g15600, LOC_Os08g15680, LOC_Os08g15870, LOC_Os08g16080, LOC_Os08g16840, LOC_Os08g17400,
LOC_Os08g17610, LOC_Os08g17770, LOC_Os08g17900, LOC_Os08g17950, LOC_Os08g18079, LOC_Os08g18140, LOC_Os08g18894, LOC_Os08g19105, LOC_Os08g19240, LOC_Os08g19250, LOC_Os08g19374, LOC_Os08g20170, LOC_Os08g20210, LOC_Os08g20630, LOC_Os08g20690, LOC_Os08g21660, LOC_Os08g21840, LOC_Os08g22200, LOC_Os08g22300, LOC_Os08g22630, LOC_Os08g23090, LOC_Os08g23200, LOC_Os08g23370, LOC_Os08g24590, LOC_Os08g24810,
LOC_Os08g25020, LOC_Os08g25760, LOC_Os08g26770, LOC_Os08g27090, LOC_Os08g27530, LOC_Os08g27540, LOC_Os08g27590, LOC_Os08g27759, LOC_Os08g27940, LOC_Os08g28030, LOC_Os08g28390, LOC_Os08g28940, LOC_Os08g29080, LOC_Os08g29430, LOC_Os08g29710, LOC_Os08g30010, LOC_Os08g30014, LOC_Os08g30095, LOC_Os08g30340, LOC_Os08g31180, LOC_Os08g31190, LOC_Os08g31520, LOC_Os08g31750, LOC_Os08g31960, LOC_Os08g32020,
LOC_Os08g32330, LOC_Os08g32370, LOC_Os08g32380, LOC_Os08g32390, LOC_Os08g32400, LOC_Os08g32410, LOC_Os08g32420, LOC_Os08g32430, LOC_Os08g32510, LOC_Os08g32570, LOC_Os08g32780, LOC_Os08g32920, LOC_Os08g33170, LOC_Os08g33250, LOC_Os08g33420, LOC_Os08g33510, LOC_Os08g34110, LOC_Os08g34370, LOC_Os08g34440, LOC_Os08g34530, LOC_Os08g34690, LOC_Os08g34830, LOC_Os08g34990, LOC_Os08g35170, LOC_Os08g35760,
LOC_Os08g35960, LOC_Os08g35970, LOC_Os08g35980, LOC_Os08g36070, LOC_Os08g36160, LOC_Os08g36290, LOC_Os08g36730, LOC_Os08g37120, LOC_Os08g37480, LOC_Os08g37590, LOC_Os08g37630, LOC_Os08g37650, LOC_Os08g38120, LOC_Os08g38240, LOC_Os08g38310, LOC_Os08g38410, LOC_Os08g39140, LOC_Os08g39650, LOC_Os08g39750, LOC_Os08g39980, LOC_Os08g40030, LOC_Os08g40230, LOC_Os08g40760, LOC_Os08g41720, LOC_Os08g42010,
LOC_Os08g42090, LOC_Os08g42268, LOC_Os08g42310, LOC_Os08g42380, LOC_Os08g42390, LOC_Os08g42520, LOC_Os08g42530, LOC_Os08g42560, LOC_Os08g42860, LOC_Os08g43040, LOC_Os08g43360, LOC_Os08g43520, LOC_Os08g45040, LOC_Os08g45220, LOC_Os09g01630, LOC_Os09g01680, LOC_Os09g01690, LOC_Os09g02090, LOC_Os09g02690, LOC_Os09g02760, LOC_Os09g03330, LOC_Os09g03340, LOC_Os09g03600, LOC_Os09g04250, LOC_Os09g04380,
LOC_Os09g04384, LOC_Os09g04508, LOC_Os09g04610, LOC_Os09g04920, LOC_Os09g05060, LOC_Os09g06220, LOC_Os09g06580, LOC_Os09g06800, LOC_Os09g06990, LOC_Os09g07450, LOC_Os09g07690, LOC_Os09g07740, LOC_Os09g08330, LOC_Os09g08600, LOC_Os09g08820, LOC_Os09g08900, LOC_Os09g09800, LOC_Os09g09910, LOC_Os09g10370, LOC_Os09g11060, LOC_Os09g11600, LOC_Os09g11800, LOC_Os09g11950, LOC_Os09g12050, LOC_Os09g12210,
LOC_Os09g13220, LOC_Os09g13480, LOC_Os09g13560, LOC_Os09g13660, LOC_Os09g13900, LOC_Os09g13970, LOC_Os09g14090, LOC_Os09g14160, LOC_Os09g14170, LOC_Os09g14190, LOC_Os09g14230, LOC_Os09g14570, LOC_Os09g14740, LOC_Os09g15470, LOC_Os09g15760, LOC_Os09g15970, LOC_Os09g16340, LOC_Os09g16890, LOC_Os09g16990, LOC_Os09g17030, LOC_Os09g17040, LOC_Os09g17049, LOC_Os09g17290, LOC_Os09g17450, LOC_Os09g17730,
LOC_Os09g17780, LOC_Os09g17880, LOC_Os09g18370, LOC_Os09g18560, LOC_Os09g19550, LOC_Os09g19560, LOC_Os09g19630, LOC_Os09g19734, LOC_Os09g21310, LOC_Os09g21350, LOC_Os09g21360, LOC_Os09g21560, LOC_Os09g21802, LOC_Os09g22020, LOC_Os09g23100, LOC_Os09g23870, LOC_Os09g24070, LOC_Os09g24870, LOC_Os09g25040, LOC_Os09g25880, LOC_Os09g26004, LOC_Os09g26030, LOC_Os09g26440, LOC_Os09g26590, LOC_Os09g27240,
LOC_Os09g27370, LOC_Os09g27744, LOC_Os09g27780, LOC_Os09g27910, LOC_Os09g27970, LOC_Os09g28820, LOC_Os09g29020, LOC_Os09g30310, LOC_Os09g30412, LOC_Os09g30418, LOC_Os09g30438, LOC_Os09g30970, LOC_Os09g31210, LOC_Os09g31240, LOC_Os09g31250, LOC_Os09g31486, LOC_Os09g32190, LOC_Os09g32532, LOC_Os09g32948, LOC_Os09g33480, LOC_Os09g33510, LOC_Os09g33720, LOC_Os09g33950, LOC_Os09g34010, LOC_Os09g34120,
LOC_Os09g34190, LOC_Os09g34847, LOC_Os09g34850, LOC_Os09g34880, LOC_Os09g34910, LOC_Os09g34980, LOC_Os09g35950, LOC_Os09g36710, LOC_Os09g36982, LOC_Os09g37006, LOC_Os09g37220, LOC_Os09g37700, LOC_Os09g37860, LOC_Os09g39320, LOC_Os09g39490, LOC_Os09g39500, LOC_Os09g39540, LOC_Os09g39550, LOC_Os09g39660, LOC_Os10g01120, LOC_Os10g01760, LOC_Os10g01820, LOC_Os10g02509, LOC_Os10g03090, LOC_Os10g03120,
LOC_Os10g03460, LOC_Os10g03550, LOC_Os10g03780, LOC_Os10g03830, LOC_Os10g04110, LOC_Os10g04220, LOC_Os10g04470, LOC_Os10g05620, LOC_Os10g06000, LOC_Os10g06250, LOC_Os10g06280, LOC_Os10g06360, LOC_Os10g06390, LOC_Os10g06430, LOC_Os10g06630, LOC_Os10g06660, LOC_Os10g07554, LOC_Os10g07584, LOC_Os10g07598, LOC_Os10g08040, LOC_Os10g08160, LOC_Os10g08180, LOC_Os10g08410, LOC_Os10g08440, LOC_Os10g08570,
LOC_Os10g08610, LOC_Os10g08690, LOC_Os10g08879, LOC_Os10g09200, LOC_Os10g09490, LOC_Os10g10230, LOC_Os10g10290, LOC_Os10g10360, LOC_Os10g10434, LOC_Os10g10460, LOC_Os10g10770, LOC_Os10g11230, LOC_Os10g11710, LOC_Os10g11910, LOC_Os10g12290, LOC_Os10g12380, LOC_Os10g12630, LOC_Os10g13914, LOC_Os10g14070, LOC_Os10g14980, LOC_Os10g15230, LOC_Os10g15240, LOC_Os10g16900, LOC_Os10g17120, LOC_Os10g17520,
LOC_Os10g17930, LOC_Os10g17980, LOC_Os10g18190, LOC_Os10g18250, LOC_Os10g18560, LOC_Os10g18620, LOC_Os10g19326, LOC_Os10g20200, LOC_Os10g20520, LOC_Os10g20580, LOC_Os10g20930, LOC_Os10g21430, LOC_Os10g22070, LOC_Os10g22910, LOC_Os10g23110, LOC_Os10g24460, LOC_Os10g24620, LOC_Os10g24830, LOC_Os10g25710, LOC_Os10g26100, LOC_Os10g26130, LOC_Os10g26480, LOC_Os10g26880, LOC_Os10g27090, LOC_Os10g27180,
LOC_Os10g27190, LOC_Os10g28430, LOC_Os10g29010, LOC_Os10g29274, LOC_Os10g29390, LOC_Os10g29970, LOC_Os10g29990, LOC_Os10g30000, LOC_Os10g30630, LOC_Os10g30832, LOC_Os10g30951, LOC_Os10g30970, LOC_Os10g31030, LOC_Os10g31350, LOC_Os10g31360, LOC_Os10g32658, LOC_Os10g32880, LOC_Os10g33000, LOC_Os10g33480, LOC_Os10g33680, LOC_Os10g34370, LOC_Os10g34380, LOC_Os10g34750, LOC_Os10g34990, LOC_Os10g35330,
LOC_Os10g35350, LOC_Os10g35720, LOC_Os10g36720, LOC_Os10g37530, LOC_Os10g38630, LOC_Os10g38770, LOC_Os10g40240, LOC_Os10g40280, LOC_Os10g40620, LOC_Os10g40790, LOC_Os10g41340, LOC_Os10g41410, LOC_Os10g41440, LOC_Os10g41460, LOC_Os10g41960, LOC_Os10g42510, LOC_Os10g42700, LOC_Os10g42980, LOC_Os10g43020, LOC_Os11g01010, LOC_Os11g01074, LOC_Os11g01510, LOC_Os11g01720, LOC_Os11g01880, LOC_Os11g02190,
LOC_Os11g02379, LOC_Os11g03400, LOC_Os11g03760, LOC_Os11g03890, LOC_Os11g04200, LOC_Os11g04300, LOC_Os11g04310, LOC_Os11g04390, LOC_Os11g04740, LOC_Os11g04750, LOC_Os11g05370, LOC_Os11g05830, LOC_Os11g05900, LOC_Os11g05980, LOC_Os11g06030, LOC_Os11g06550, LOC_Os11g07070, LOC_Os11g07640, LOC_Os11g07720, LOC_Os11g08140, LOC_Os11g08550, LOC_Os11g09290, LOC_Os11g09470, LOC_Os11g09979, LOC_Os11g10350,
LOC_Os11g10500, LOC_Os11g10760, LOC_Os11g11020, LOC_Os11g11120, LOC_Os11g11130, LOC_Os11g11280, LOC_Os11g11360, LOC_Os11g11460, LOC_Os11g11500, LOC_Os11g11890, LOC_Os11g12150, LOC_Os11g12430, LOC_Os11g12670, LOC_Os11g12780, LOC_Os11g13480, LOC_Os11g14120, LOC_Os11g14200, LOC_Os11g14310, LOC_Os11g14350, LOC_Os11g14450, LOC_Os11g14490, LOC_Os11g14810, LOC_Os11g14930, LOC_Os11g14990, LOC_Os11g15000,
LOC_Os11g15590, LOC_Os11g16870, LOC_Os11g16924, LOC_Os11g17160, LOC_Os11g17180, LOC_Os11g17200, LOC_Os11g17240, LOC_Os11g17310, LOC_Os11g17520, LOC_Os11g17530, LOC_Os11g17760, LOC_Os11g18560, LOC_Os11g18820, LOC_Os11g18954, LOC_Os11g19230, LOC_Os11g19360, LOC_Os11g19490, LOC_Os11g19550, LOC_Os11g19850, LOC_Os11g20430, LOC_Os11g20620, LOC_Os11g20640, LOC_Os11g21910, LOC_Os11g22020, LOC_Os11g22370,
LOC_Os11g22710, LOC_Os11g23160, LOC_Os11g25000, LOC_Os11g25160, LOC_Os11g25610, LOC_Os11g25950, LOC_Os11g26330, LOC_Os11g26520, LOC_Os11g26910, LOC_Os11g27410, LOC_Os11g27510, LOC_Os11g28300, LOC_Os11g28640, LOC_Os11g28790, LOC_Os11g28830, LOC_Os11g29160, LOC_Os11g29450, LOC_Os11g29650, LOC_Os11g30470, LOC_Os11g31630, LOC_Os11g31840, LOC_Os11g31970, LOC_Os11g32400, LOC_Os11g32470, LOC_Os11g32560,
LOC_Os11g32670, LOC_Os11g32900, LOC_Os11g34350, LOC_Os11g34910, LOC_Os11g34930, LOC_Os11g35240, LOC_Os11g35390, LOC_Os11g35470, LOC_Os11g35570, LOC_Os11g35790, LOC_Os11g36110, LOC_Os11g37200, LOC_Os11g37430, LOC_Os11g37710, LOC_Os11g38090, LOC_Os11g38456, LOC_Os11g38690, LOC_Os11g38790, LOC_Os11g38959, LOC_Os11g39150, LOC_Os11g40090, LOC_Os11g40150, LOC_Os11g40170, LOC_Os11g41430, LOC_Os11g41490,
LOC_Os11g41610, LOC_Os11g42420, LOC_Os11g42960, LOC_Os11g42980, LOC_Os11g43404, LOC_Os11g43800, LOC_Os11g44710, LOC_Os11g44760, LOC_Os11g45140, LOC_Os11g45670, LOC_Os11g46300, LOC_Os11g46830, LOC_Os11g47370, LOC_Os11g47760, LOC_Os12g01010, LOC_Os12g01430, LOC_Os12g01520, LOC_Os12g01620, LOC_Os12g01710, LOC_Os12g01940, LOC_Os12g01950, LOC_Os12g02130, LOC_Os12g02690, LOC_Os12g03090, LOC_Os12g03094,
LOC_Os12g03360, LOC_Os12g03500, LOC_Os12g03710, LOC_Os12g03780, LOC_Os12g04010, LOC_Os12g04110, LOC_Os12g04230, LOC_Os12g04900, LOC_Os12g05290, LOC_Os12g05430, LOC_Os12g05500, LOC_Os12g05620, LOC_Os12g05700, LOC_Os12g06370, LOC_Os12g06420, LOC_Os12g06940, LOC_Os12g07680, LOC_Os12g07770, LOC_Os12g07870, LOC_Os12g08025, LOC_Os12g08120, LOC_Os12g08440, LOC_Os12g08480, LOC_Os12g09210, LOC_Os12g09780,
LOC_Os12g10130, LOC_Os12g10290, LOC_Os12g10340, LOC_Os12g10510, LOC_Os12g10680, LOC_Os12g10970, LOC_Os12g11090, LOC_Os12g11140, LOC_Os12g11890, LOC_Os12g12200, LOC_Os12g12360, LOC_Os12g12440, LOC_Os12g12950, LOC_Os12g12960, LOC_Os12g13174, LOC_Os12g13290, LOC_Os12g13740, LOC_Os12g13950, LOC_Os12g14126, LOC_Os12g14200, LOC_Os12g14350, LOC_Os12g14410, LOC_Os12g14840, LOC_Os12g14900, LOC_Os12g16820,
LOC_Os12g17350, LOC_Os12g17990, LOC_Os12g18130, LOC_Os12g18140, LOC_Os12g18210, LOC_Os12g18610, LOC_Os12g18770, LOC_Os12g18790, LOC_Os12g18800, LOC_Os12g18980, LOC_Os12g19549, LOC_Os12g19610, LOC_Os12g19710, LOC_Os12g20010, LOC_Os12g20144, LOC_Os12g20200, LOC_Os12g20230, LOC_Os12g20470, LOC_Os12g21770, LOC_Os12g22450, LOC_Os12g22570, LOC_Os12g22660, LOC_Os12g22680, LOC_Os12g22690, LOC_Os12g22910,
LOC_Os12g22940, LOC_Os12g23010, LOC_Os12g23090, LOC_Os12g23140, LOC_Os12g23540, LOC_Os12g23610, LOC_Os12g23640, LOC_Os12g23730, LOC_Os12g23790, LOC_Os12g24070, LOC_Os12g24130, LOC_Os12g24140, LOC_Os12g24770, LOC_Os12g25300, LOC_Os12g25440, LOC_Os12g25494, LOC_Os12g25500, LOC_Os12g25610, LOC_Os12g25910, LOC_Os12g25940, LOC_Os12g26000, LOC_Os12g26070, LOC_Os12g26620, LOC_Os12g26740, LOC_Os12g26950,
LOC_Os12g27090, LOC_Os12g27180, LOC_Os12g27280, LOC_Os12g27520, LOC_Os12g27630, LOC_Os12g27730, LOC_Os12g27980, LOC_Os12g28280, LOC_Os12g28400, LOC_Os12g28410, LOC_Os12g28570, LOC_Os12g28620, LOC_Os12g28740, LOC_Os12g29220, LOC_Os12g29510, LOC_Os12g29790, LOC_Os12g29970, LOC_Os12g30440, LOC_Os12g30550, LOC_Os12g31150, LOC_Os12g31440, LOC_Os12g31450, LOC_Os12g31590, LOC_Os12g31790, LOC_Os12g31800,
LOC_Os12g31840, LOC_Os12g31880, LOC_Os12g32080, LOC_Os12g32150, LOC_Os12g32170, LOC_Os12g32430, LOC_Os12g32720, LOC_Os12g33120, LOC_Os12g33560, LOC_Os12g34290, LOC_Os12g34300, LOC_Os12g34330, LOC_Os12g34360, LOC_Os12g34540, LOC_Os12g34600, LOC_Os12g34790, LOC_Os12g34854, LOC_Os12g34990, LOC_Os12g35310, LOC_Os12g35720, LOC_Os12g35990, LOC_Os12g36930, LOC_Os12g37020, LOC_Os12g37390, LOC_Os12g37630,
LOC_Os12g37990, LOC_Os12g38000, LOC_Os12g38030, LOC_Os12g38310, LOC_Os12g38930, LOC_Os12g38970, LOC_Os12g39010, LOC_Os12g39040, LOC_Os12g39070, LOC_Os12g39210, LOC_Os12g39470, LOC_Os12g39710, LOC_Os12g39730, LOC_Os12g39880, LOC_Os12g39970, LOC_Os12g40115, LOC_Os12g40190, LOC_Os12g40900, LOC_Os12g41260, LOC_Os12g41280, LOC_Os12g41430, LOC_Os12g41620, LOC_Os12g41715, LOC_Os12g41930, LOC_Os12g42284,
LOC_Os12g42590, LOC_Os12g42620, LOC_Os12g42640, LOC_Os12g43060, LOC_Os12g43290, LOC_Os12g43300, LOC_Os12g43310, LOC_Os12g44330, NAP1;1, TOP6B

Regulon: LOC_Os01g51154 targets
